Glutamatergic synapse - Ursus arctos (brown bear)
KEGG pathway uah04724
Organism: Ursus arctos (brown bear) (Eukaryotes > Animals > Mammals > Carnivora)
Genes are placed on KEGG's reference pathway by orthology. The organism may not use every step.
Class: Organismal Systems > Nervous system

## Interactions and regulation (reference wiring, genes placed by orthology)
- Key: -> activation, -| inhibition, => induced expression, =| repressed expression, --- binding, -+- dissociation, ..> indirect effect, -/- lost interaction, ... state change.
- GRM7 -> GNAI3 group (GNAI3, GNAI2, GNAI1, GNAO1, GNB1, GNB2, GNB3, GNB4, GNB5, GNG2, GNG3, GNG4, GNG5, GNG7, GNG8, GNG10, GNG14, GNG12, GNG13, GNGT1, GNGT2, 123000897 [GNG10], 130543375 [GNG10], 113260097 [GNG11])
- GNAI3 group -> KCNJ3
- GNAI3 group -| ADCY1 group (ADCY1, ADCY2, ADCY3, ADCY4, ADCY5, ADCY6, ADCY7, ADCY8, ADCY9); CACNA1A
- ADCY1 group -> 3',5'-Cyclic AMP
- 3',5'-Cyclic AMP -> PRKACA/PRKACB
- KCNJ3 -| CACNA1A
- LZTS3 --- SHANK3/SHANK2/SHANK1
- SHANK3/SHANK2/SHANK1 --- HOMER1/HOMER3/HOMER2
- HOMER1/HOMER3/HOMER2 --- HOMER1/HOMER3/HOMER2
- HOMER1/HOMER3/HOMER2 --- GRM1/GRM5
- GRM1/GRM5 -> GRIN1 group (GRIN1, GRIN2A, GRIN2B, GRIN2C, GRIN2D, GRIN3A, GRIN3B, 113248386 [GRIN1]); TRPC1; GNAQ; GNAS/113258223 [GNAS]
- GRM1/GRM5 --- HOMER1/HOMER3/HOMER2
- GRM1/GRM5 --- NCDN
- GRIN1 group --- DLG4
- DLG4 --- DLGAP1
- DLGAP1 --- SHANK3/SHANK2/SHANK1
- GNAS/113258223 [GNAS] -> ADCY1 group
- ADCY1 group -> L-Glutamine
- L-Glutamine -> PRKACA/PRKACB
- GNAQ -> PLCB2 group (PLCB2, PLCB3, PLCB1, PLCB4)
- PLCB2 group -> D-myo-Inositol 1,4,5-trisphosphate; Diacylglycerol
- Diacylglycerol -> PRKCA/PRKCB/PRKCG
- PRKCA/PRKCB/PRKCG -> PLA2G4F group (PLA2G4F, PLA2G4D, PLA2G4E, PLA2G4B, PLA2G4A); PLD1/PLD2; MAPK1/MAPK3
- D-myo-Inositol 1,4,5-trisphosphate -> ITPR1/ITPR2/ITPR3
- HOMER1/HOMER3/HOMER2 --- ITPR1/ITPR2/ITPR3
- PPP3CB group (PPP3CB, PPP3CA, PPP3CC, PPP3R1, PPP3R2) -> GRM1/GRM5
- L-Glutamate -> GRM5; GRM3; GRM4/GRM8/113263666 [GRM8]; GRM2/GRM3; GRIK1 group (GRIK1, GRIK2, GRIK3, GRIK4, GRIK5); GRIA1 group (GRIA1, GRIA2, GRIA3, GRIA4); GRIN1 group; GRM1/GRM5; GRM4/GRM6; GRM7/GRM8/113263666 [GRM8]
- GRM2/GRM3 -> GNAI3 group; GRK2/GRK3
- GRM4/GRM8/113263666 [GRM8] -> GNAI3 group
- GRM2/GRM3 -> GNAI2 group (GNAI3, GNAI2, GNAI1, GNAO1)
- GNAI2 group -| ADCY1 group
- GRM7/GRM8/113263666 [GRM8] -> GNAI2 group
- GRM4/GRM6 -> GNAI2 group
- Calcium cation -> PRKCA/PRKCB/PRKCG

## Genes
- GRK2 (113244040): beta-adrenergic receptor kinase 1 isoform X1 [K00910; EC 2.7.11.15]
- GRK3 (113244983): beta-adrenergic receptor kinase 2 isoform X2 [K00910; EC 2.7.11.15]
- PLD1 (113255060): phospholipase D1 isoform X1 [K01115; EC 3.1.4.4]
- PLD2 (113271085): phospholipase D2 [K01115; EC 3.1.4.4]
- GLS (113250653): glutaminase kidney isoform, mitochondrial isoform X1 [K01425; EC 3.5.1.2]
- GLS2 (113256415): glutaminase liver isoform, mitochondrial [K01425; EC 3.5.1.2]
- GLUL (113262718): glutamine synthetase isoform X2 [K01915; EC 6.3.1.2]
- PRKCA (113265250): protein kinase C alpha type isoform X2 [K02677; EC 2.7.11.13]
- CACNA1A (113247199): voltage-dependent P/Q-type calcium channel subunit alpha-1A [K04344]
- PRKACA (113247197): cAMP-dependent protein kinase catalytic subunit alpha [K04345; EC 2.7.11.11]
- PRKACB (113254486): cAMP-dependent protein kinase catalytic subunit beta isoform X1 [K04345; EC 2.7.11.11]
- GNG14 (113247141): putative guanine nucleotide-binding protein G(I)/G(S)/G(O) subunit gamma-14 isoform X2 [K04347]
- GNG12 (113254546): guanine nucleotide-binding protein G(I)/G(S)/G(O) subunit gamma-12 [K04347]
- PPP3CB (113259177): serine/threonine-protein phosphatase 2B catalytic subunit beta isoform isoform X3 [K04348; EC 3.1.3.16]
- PPP3CA (113263105): protein phosphatase 3 catalytic subunit alpha isoform X1 [K04348; EC 3.1.3.16]
- PPP3CC (113270001): serine/threonine-protein phosphatase 2B catalytic subunit gamma isoform isoform X2 [K04348; EC 3.1.3.16]
- MAPK1 (113247020): mitogen-activated protein kinase 1 [K04371; EC 2.7.11.24]
- MAPK3 (113267646): LOW QUALITY PROTEIN: mitogen-activated protein kinase 3 [K04371; EC 2.7.11.24]
- GNAO1 (113252256): guanine nucleotide-binding protein G(o) subunit alpha isoform X2 [K04534]
- GNB1 (113270618): guanine nucleotide-binding protein G(I)/G(S)/G(T) subunit beta-1 [K04536]
- GNB2 (113267850): guanine nucleotide-binding protein G(I)/G(S)/G(T) subunit beta-2 [K04537]
- GNB4 (113254767): guanine nucleotide-binding protein subunit beta-4 [K04538]
- GNB5 (113269635): guanine nucleotide-binding protein subunit beta-5 isoform X1 [K04539]
- GNG3 (113246953): guanine nucleotide-binding protein G(I)/G(S)/G(O) subunit gamma-3 [K04540]
- GNG4 (113258997): guanine nucleotide-binding protein G(I)/G(S)/G(O) subunit gamma-4 [K04541]
- GNG5 (113254482): guanine nucleotide-binding protein G(I)/G(S)/G(O) subunit gamma-5 [K04542]
- GNG7 (113242789): guanine nucleotide-binding protein G(I)/G(S)/G(O) subunit gamma-7 [K04543]
- GNG8 (113243396): guanine nucleotide-binding protein G(I)/G(S)/G(O) subunit gamma-8 [K04544]
- GNG10 (113260317): guanine nucleotide-binding protein G(I)/G(S)/G(O) subunit gamma-10 [K04545]
- 123000897: guanine nucleotide-binding protein G(I)/G(S)/G(O) subunit gamma-10 [K04545]
- 130543375: guanine nucleotide-binding protein G(I)/G(S)/G(O) subunit gamma-10 [K04545]
- 113260097: guanine nucleotide-binding protein G(I)/G(S)/G(O) subunit gamma-11 [K04546]
- GNG13 (113245403): guanine nucleotide-binding protein G(I)/G(S)/G(O) subunit gamma-13 [K04547]
- GNGT1 (113260088): guanine nucleotide-binding protein G(T) subunit gamma-T1 [K04548]
- GNGT2 (113265599): guanine nucleotide-binding protein G(I)/G(S)/G(O) subunit gamma-T2 [K04549]
- GRM1 (113259527): metabotropic glutamate receptor 1 isoform X1 [K04603]
- GRM5 (113269419): metabotropic glutamate receptor 5 isoform X1 [K04604]
- GRM2 (113256929): metabotropic glutamate receptor 2 isoform X2 [K04605]
- GRM3 (113259411): metabotropic glutamate receptor 3 [K04606]
- GRM4 (113243819): metabotropic glutamate receptor 4 isoform X1 [K04607]
- GRM6 (113261566): metabotropic glutamate receptor 6 [K04608]
- GRM7 (113256634): metabotropic glutamate receptor 7 isoform X2 [K04609]
- 113263666: metabotropic glutamate receptor 8-like [K04610]
- GRM8 (113263671): metabotropic glutamate receptor 8 isoform X1 [K04610]
- GNAI3 (113244920): guanine nucleotide-binding protein G(i) subunit alpha-3 [K04630]
- GNAI2 (113256902): guanine nucleotide-binding protein G(i) subunit alpha-2 [K04630]
- GNAI1 (113259201): guanine nucleotide-binding protein G(i) subunit alpha-1 [K04630]
- 113258223: neuroendocrine secretory protein 55 [K04632]
- GNAS (113258768): LOW QUALITY PROTEIN: guanine nucleotide-binding protein G(s) subunit alpha isoforms XLas [K04632]
- GNAQ (113269831): guanine nucleotide-binding protein G(q) subunit alpha [K04634]
- CACNA1C (113258052): voltage-dependent L-type calcium channel subunit alpha-1C isoform X1 [K04850]
- CACNA1D (113256986): voltage-dependent L-type calcium channel subunit alpha-1D isoform X1 [K04851]
- ITPR1 (113257114): inositol 1,4,5-trisphosphate receptor type 1 [K04958]
- ITPR2 (113257782): inositol 1,4,5-trisphosphate receptor type 2 isoform X1 [K04959]
- ITPR3 (113243814): inositol 1,4,5-trisphosphate receptor type 3 isoform X1 [K04960]
- TRPC1 (113254021): transient receptor potential cation channel subfamily C member 1 [K04964]
- KCNJ3 (113250873): G protein-activated inward rectifier potassium channel 1 isoform X1 [K04997]
- GRIA1 (113263993): glutamate receptor 1 isoform X1 [K05197]
- GRIA2 (113255793): glutamate receptor 2 isoform X1 [K05198]
- GRIA3 (113270923): glutamate receptor 3 isoform X1 [K05199]
- GRIA4 (113260120): glutamate receptor 4 isoform X1 [K05200]
- GRIK1 (113266935): glutamate receptor ionotropic, kainate 1 isoform X1 [K05201]
- GRIK2 (113264696): glutamate receptor ionotropic, kainate 2 isoform X1 [K05202]
- GRIK3 (113268192): glutamate receptor ionotropic, kainate 3 [K05203]
- GRIK4 (113259946): glutamate receptor ionotropic, kainate 4 [K05204]
- GRIK5 (113243509): glutamate receptor ionotropic, kainate 5 isoform X2 [K05205]
- 113248386: glutamate receptor ionotropic, NMDA 1 isoform X1 [K05208]
- GRIN1 (113248424): glutamate receptor ionotropic, NMDA 1 isoform X3 [K05208]
- GRIN2A (113270811): glutamate receptor ionotropic, NMDA 2A [K05209]
- GRIN2B (113257861): glutamate receptor ionotropic, NMDA 2B [K05210]
- GRIN2C (113244660): LOW QUALITY PROTEIN: glutamate receptor ionotropic, NMDA 2C [K05211]
- GRIN2D (113243350): glutamate receptor ionotropic, NMDA 2D [K05212]
- GRIN3A (113260377): glutamate receptor ionotropic, NMDA 3A isoform X1 [K05213]
- GRIN3B (113242713): glutamate receptor ionotropic, NMDA 3B [K05214]
- SLC1A1 (113270170): excitatory amino acid transporter 3 [K05612]
- SLC1A2 (113265042): excitatory amino acid transporter 2 isoform X1 [K05613]
- SLC1A3 (113260898): excitatory amino acid transporter 1 isoform X1 [K05614]
- SLC1A6 (125281549): excitatory amino acid transporter 4 isoform X1 [K05617]
- SLC1A7 (113254211): excitatory amino acid transporter 5 [K05618]
- PLCB2 (113242038): 1-phosphatidylinositol 4,5-bisphosphate phosphodiesterase beta-2 isoform X1 [K05858; EC 3.1.4.11]
- PLCB3 (113244175): 1-phosphatidylinositol 4,5-bisphosphate phosphodiesterase beta-3 [K05858; EC 3.1.4.11]
- PLCB1 (113258243): 1-phosphatidylinositol 4,5-bisphosphate phosphodiesterase beta-1 isoform X1 [K05858; EC 3.1.4.11]
- PLCB4 (113258346): 1-phosphatidylinositol 4,5-bisphosphate phosphodiesterase beta-4 [K05858; EC 3.1.4.11]
- PPP3R1 (113244743): calcineurin subunit B type 1 isoform X2 [K06268]
- PPP3R2 (113260378): calcineurin subunit B type 2 [K06268]
- GNB3 (113257958): guanine nucleotide-binding protein G(I)/G(S)/G(T) subunit beta-3 [K07825]
- GNG2 (113242381): guanine nucleotide-binding protein G(I)/G(S)/G(O) subunit gamma-2 isoform X2 [K07826]
- ADCY1 (113257705): adenylate cyclase type 1 [K08041; EC 4.6.1.1]
- ADCY2 (113260807): adenylate cyclase type 2 [K08042; EC 4.6.1.1]
- ADCY3 (113270586): adenylate cyclase type 3 [K08043; EC 4.6.1.1]
- ADCY4 (113246056): adenylate cyclase type 4 isoform X1 [K08044; EC 4.6.1.1]
- ADCY5 (113252326): adenylate cyclase type 5 [K08045; EC 4.6.1.1]
- ADCY6 (113257671): adenylate cyclase type 6 isoform X1 [K08046; EC 4.6.1.1]
- ADCY7 (113252223): adenylate cyclase type 7 isoform X1 [K08047; EC 4.6.1.1]
- ADCY8 (113252717): adenylate cyclase type 8 [K08048; EC 4.6.1.1]
- ADCY9 (113270857): adenylate cyclase type 9 [K08049; EC 4.6.1.1]
- DLG4 (113271106): disks large homolog 4 isoform X1 [K11828]
- SLC17A7 (113243303): vesicular glutamate transporter 1 [K12302]
- SLC17A8 (113256102): vesicular glutamate transporter 3 [K12302]
- SLC17A6 (113264907): vesicular glutamate transporter 2 [K12302]
- SLC38A3 (113256899): sodium-coupled neutral amino acid transporter 3 isoform X1 [K13576]
- SLC38A2 (113257701): sodium-coupled neutral amino acid symporter 2 isoform X1 [K14207]
- SLC38A1 (113257702): sodium-coupled neutral amino acid symporter 1 [K14990]
- DLGAP1 (113253243): disks large-associated protein 1 [K15008]
- SHANK3 (113241594): SH3 and multiple ankyrin repeat domains protein [K15009]
- SHANK2 (113243975): SH3 and multiple ankyrin repeat domains protein [K15009]
- SHANK1 (113247310): SH3 and multiple ankyrin repeat domains protein [K15009]
- HOMER1 (113255168): homer [K15010]
- HOMER3 (113256738): homer [K15010]
- HOMER2 (113263748): homer [K15010]
- PLA2G4F (113241915): cytosolic phospholipase A2 zeta [K16342; EC 3.1.1.4]
- PLA2G4D (113241916): cytosolic phospholipase A2 delta [K16342; EC 3.1.1.4]
- PLA2G4E (113241996): cytosolic phospholipase A2 epsilon isoform X1 [K16342; EC 3.1.1.4]
- PLA2G4B (113241998): cytosolic phospholipase A2 beta isoform X1 [K16342; EC 3.1.1.4]
- PLA2G4A (113262763): cytosolic phospholipase A2 [K16342; EC 3.1.1.4]
- PRKCB (113267584): protein kinase C beta type isoform X1 [K19662; EC 2.7.11.13]
- PRKCG (113247385): protein kinase C gamma type [K19663; EC 2.7.11.13]
- LZTS3 (113258399): leucine zipper putative tumor suppressor 3 [K26472]
- NCDN (113268307): neurochondrin [K27819]
